L-isoleucine biosynthesis in Algicella marina

Class: Amino-acid biosynthesis. Proteins placed by automatic annotation (unreviewed entries).

Sub-pathway: 2-oxobutanoate from L-threonine
Step 1 of 1: L-serine ammonia-lyase (EC 4.3.1.17). Genes: GO499_03975 (A0A6P1T1J8)
  L-serine = pyruvate + NH4(+) [RHEA:19169]

Sub-pathway: 2-oxobutanoate from pyruvate
Step 1 of 3: (R)-citramalate synthase (EC 2.3.3.21). Genes: GO499_07750 (A0A6P1SZC0)
  pyruvate + acetyl-CoA + H2O = (3R)-citramalate + CoA + H(+) [RHEA:19045]

Sub-pathway: L-isoleucine from 2-oxobutanoate
Step 1 of 4: acetolactate synthase (EC 2.2.1.6). Genes: ilvN (GO499_07020, A0A6P1SZK5), GO499_07005 (A0A6P1T375)
  2 pyruvate + H(+) = (2S)-2-acetolactate + CO2 [RHEA:25249]
Step 2 of 4: ketol-acid reductoisomerase (NADP(+)) (EC 1.1.1.86); ketol-acid reductoisomerase [NAD(P)(+)] (EC 1.1.1.383). Genes: ilvC (GO499_07615, A0A6P1T3I5)
  (2R)-2,3-dihydroxy-3-methylbutanoate + NADP(+) = (2S)-2-acetolactate + NADPH + H(+) [RHEA:22068]
  (2R,3R)-2,3-dihydroxy-3-methylpentanoate + NADP(+) = (S)-2-ethyl-2-hydroxy-3-oxobutanoate + NADPH + H(+) [RHEA:13493]
Step 3 of 4: dihydroxy-acid dehydratase (EC 4.2.1.9). Genes: ilvD (GO499_17600, A0A6P1T2C5)
  (2R,3R)-2,3-dihydroxy-3-methylpentanoate = (S)-3-methyl-2-oxopentanoate + H2O [RHEA:27694]
  (2R)-2,3-dihydroxy-3-methylbutanoate = 3-methyl-2-oxobutanoate + H2O [RHEA:24809]
Step 4 of 4: branched-chain-amino-acid transaminase (EC 2.6.1.42). Genes: ilvE (GO499_13925, A0A6P1T0C9)
  L-leucine + 2-oxoglutarate = 4-methyl-2-oxopentanoate + L-glutamate [RHEA:18321]
  L-isoleucine + 2-oxoglutarate = (S)-3-methyl-2-oxopentanoate + L-glutamate [RHEA:24801]
  L-valine + 2-oxoglutarate = 3-methyl-2-oxobutanoate + L-glutamate [RHEA:24813]
